Organism: Zeimonas arvi. Proteins placed by automatic annotation (unreviewed entries).

Sub-pathway: UDP-N-acetyl-alpha-D-glucosamine from N-acetyl-alpha-D-glucosamine 1-phosphate
Step 1 of 1: UDP-N-acetylglucosamine diphosphorylase (EC 2.7.7.23); glucosamine-1-phosphate N-acetyltransferase (EC 2.3.1.157). Genes: glmU (FHP08_11050, A0A5C8NWE9)
  N-acetyl-alpha-D-glucosamine 1-phosphate + UTP + H(+) = UDP-N-acetyl-alpha-D-glucosamine + diphosphate [RHEA:13509]
  alpha-D-glucosamine 1-phosphate + acetyl-CoA = N-acetyl-alpha-D-glucosamine 1-phosphate + CoA + H(+) [RHEA:13725]

Pathway: UDP-N-acetyl-alpha-D-glucosamine biosynthesis (nucleotide-sugar biosynthesis) in Zeimonas arvi.
